Calvin-Benson-Bassham cycle

Organism: Helianthus annuus
Source: SunflowerCyc enzyme list, placed on PMN pathways by enzyme name (computationally predicted pathway/genome database)

Reaction steps:
1. glycerone phosphate + D-glyceraldehyde 3-phosphate <=> β-D-fructofuranose 1,6-bisphosphate (EC 4.1.2.13; F16ALDOLASE-RXN)
   enzyme: fructose-bisphosphate aldolase, encoded by HanXRQChr16g0529531, HanXRQChr16g0531101, HanXRQChr13g0414711, HanXRQChr13g0402651, HanXRQChr14g0432581, HanXRQChr14g0441641, HanXRQChr01g0028911, HanXRQChr17g0549641, HanXRQChr17g0567101, HanXRQChr15g0488011, HanXRQChr15g0482861, HanXRQChr15g0482871
   follows step 9
2. β-D-fructofuranose 1,6-bisphosphate + H2O => β-D-fructofuranose 6-phosphate + phosphate (EC 3.1.3.11; F16BDEPHOS-RXN; location: periplasm (sensu Gram-negative Bacteria), cytosol)
   enzyme: fructose-1,6-bisphosphatase, encoded by HanXRQChr04g0124671, HanXRQChr09g0246301, HanXRQChr09g0259651, HanXRQChr05g0161541, HanXRQChr13g0418561, HanXRQChr01g0003321, HanXRQChr06g0176631, HanXRQChr10g0279051
3. β-D-fructofuranose 6-phosphate + D-glyceraldehyde 3-phosphate <=> D-erythrose 4-phosphate + D-xylulose 5-phosphate (EC 2.2.1.1; 2TRANSKETO-RXN)
   enzyme: transketolase, encoded by HanXRQChr16g0532531, HanXRQChr04g0122721, HanXRQChr06g0177891, HanXRQChr08g0223551
4. D-xylulose 5-phosphate <=> D-ribulose 5-phosphate (EC 5.1.3.1; RIBULP3EPIM-RXN)
   enzyme: ribulose-phosphate 3-epimerase, encoded by HanXRQChr09g0256131, HanXRQChr01g0003571, HanXRQChr01g0007981, HanXRQChr06g0179181, HanXRQChr02g0043141, HanXRQChr08g0236701, HanXRQChr10g0294971
   follows step 12
5. D-ribulose 5-phosphate + ATP => H+ + D-ribulose-1,5-bisphosphate + ADP (EC 2.7.1.19; PHOSPHORIBULOKINASE-RXN)
   enzyme: phosphoribulokinase, encoded by HanXRQChr13g0404801, HanXRQChr03g0082041, HanXRQChr02g0050031
   follows step 13
6. D-ribulose-1,5-bisphosphate + CO2 + H2O => 2 3-phospho-D-glycerate + 2 H+ (EC 4.1.1.39; RIBULOSE-BISPHOSPHATE-CARBOXYLASE-RXN)
   enzyme: ribulose bisphosphate carboxylase, encoded by HanXRQChr16g0523951, HanXRQChr16g0524811, HanXRQChr04g0111811, HanXRQChr07g0200981, HanXRQChr09g0276281, HanXRQChr05g0144461, HanXRQChr05g0144451, HanXRQChr13g0413601, HanXRQChr12g0365931, HanXRQChr14g0435091, HanXRQChr00c0702g0576841, HanXRQChr00c0759g0577201, HanXRQChr01g0009271, HanXRQChr01g0020381, HanXRQChr17g0563041, HanXRQCPg0580011, HanXRQChr00c0339g0573801, HanXRQChr02g0041551, HanXRQChr02g0044921, HanXRQChr11g0325331, HanXRQChr11g0325341, HanXRQChr11g0325351, HanXRQChr11g0325361, HanXRQChr11g0325011, HanXRQChr11g0326801, HanXRQChr11g0330621, HanXRQChr08g0210331, HanXRQChr10g0283531, HanXRQChr10g0284221, HanXRQChr10g0308491, HanXRQChr10g0283521, HanXRQChr10g0289241
7. 3-phospho-D-glycerate + ATP <=> 3-phospho-D-glyceroyl phosphate + ADP (EC 2.7.2.3; PHOSGLYPHOS-RXN)
   enzyme: phosphoglycerate kinase, encoded by HanXRQChr05g0160531, HanXRQChr13g0408831, HanXRQChr02g0053411, HanXRQChr11g0335611
8. 3-phospho-D-glyceroyl phosphate + NADPH + H+ => D-glyceraldehyde 3-phosphate + phosphate + NADP+ (EC 1.2.1.13; 1.2.1.13-RXN)
   enzyme: glyceraldehyde-3-phosphate dehydrogenase, encoded by HanXRQChr16g0497871, HanXRQChr07g0206871, HanXRQChr09g0247191, HanXRQChr09g0272941, HanXRQChr05g0144801, HanXRQChr05g0141611, HanXRQChr13g0422751, HanXRQChr13g0390971, HanXRQChr12g0372271, HanXRQChr17g0562941, HanXRQChr17g0549561, HanXRQChr17g0540201, HanXRQChr17g0559241, HanXRQChr03g0066571, HanXRQChr03g0066871, HanXRQChr03g0079671, HanXRQChr03g0088231, HanXRQChr15g0490921, HanXRQChr15g0487051, HanXRQChr15g0492501, HanXRQChr15g0475141, HanXRQChr11g0321921, HanXRQChr11g0335661, HanXRQChr11g0327561, HanXRQChr11g0335651, HanXRQChr08g0207371, HanXRQChr10g0277961, HanXRQChr10g0296431
9. D-glyceraldehyde 3-phosphate <=> glycerone phosphate (EC 5.3.1.1; TRIOSEPISOMERIZATION-RXN)
   enzyme: triose-phosphate isomerase, encoded by HanXRQChr13g0389071, HanXRQChr14g0428971, HanXRQChr17g0556391, HanXRQChr06g0184891, HanXRQChr02g0040031, HanXRQChr08g0215681
10. D-sedoheptulose 1,7-bisphosphate <=> glycerone phosphate + D-erythrose 4-phosphate (EC 4.1.2.13; SEDOBISALDOL-RXN)
   no enzyme is linked to this step in the database
11. H2O + D-sedoheptulose 1,7-bisphosphate => D-sedoheptulose 7-phosphate + phosphate (EC 3.1.3.37; SEDOHEPTULOSE-BISPHOSPHATASE-RXN)
   enzyme: sedoheptulose bisphosphatase, encoded by HanXRQChr07g0202701, HanXRQChr09g0259651, HanXRQChr14g0459921
12. D-sedoheptulose 7-phosphate + D-glyceraldehyde 3-phosphate <=> D-ribose 5-phosphate + D-xylulose 5-phosphate (EC 2.2.1.1; 1TRANSKETO-RXN)
   enzyme: transketolase, encoded by HanXRQChr16g0532531, HanXRQChr04g0122721, HanXRQChr06g0177891, HanXRQChr08g0223551
13. D-ribose 5-phosphate <=> D-ribulose 5-phosphate (EC 5.3.1.6; RIB5PISOM-RXN)
   enzyme: ribose-5-phosphate isomerase, encoded by HanXRQChr12g0366161, HanXRQChr15g0477321, HanXRQChr15g0488591, HanXRQChr02g0057281, HanXRQChr11g0341271, HanXRQChr08g0212591

Genes (112): HanXRQChr16g0529531, HanXRQChr16g0531101, HanXRQChr13g0414711, HanXRQChr13g0402651, HanXRQChr14g0432581, HanXRQChr14g0441641, HanXRQChr01g0028911, HanXRQChr17g0549641, HanXRQChr17g0567101, HanXRQChr15g0488011, HanXRQChr15g0482861, HanXRQChr15g0482871, HanXRQChr04g0124671, HanXRQChr09g0246301, HanXRQChr09g0259651, HanXRQChr05g0161541, HanXRQChr13g0418561, HanXRQChr01g0003321, HanXRQChr06g0176631, HanXRQChr10g0279051, HanXRQChr16g0532531, HanXRQChr04g0122721, HanXRQChr06g0177891, HanXRQChr08g0223551, HanXRQChr09g0256131, HanXRQChr01g0003571, HanXRQChr01g0007981, HanXRQChr06g0179181, HanXRQChr02g0043141, HanXRQChr08g0236701, HanXRQChr10g0294971, HanXRQChr13g0404801, HanXRQChr03g0082041, HanXRQChr02g0050031, HanXRQChr16g0523951, HanXRQChr16g0524811, HanXRQChr04g0111811, HanXRQChr07g0200981, HanXRQChr09g0276281, HanXRQChr05g0144461, HanXRQChr05g0144451, HanXRQChr13g0413601, HanXRQChr12g0365931, HanXRQChr14g0435091, HanXRQChr00c0702g0576841, HanXRQChr00c0759g0577201, HanXRQChr01g0009271, HanXRQChr01g0020381, HanXRQChr17g0563041, HanXRQCPg0580011, HanXRQChr00c0339g0573801, HanXRQChr02g0041551, HanXRQChr02g0044921, HanXRQChr11g0325331, HanXRQChr11g0325341, HanXRQChr11g0325351, HanXRQChr11g0325361, HanXRQChr11g0325011, HanXRQChr11g0326801, HanXRQChr11g0330621, HanXRQChr08g0210331, HanXRQChr10g0283531, HanXRQChr10g0284221, HanXRQChr10g0308491, HanXRQChr10g0283521, HanXRQChr10g0289241, HanXRQChr05g0160531, HanXRQChr13g0408831, HanXRQChr02g0053411, HanXRQChr11g0335611, HanXRQChr16g0497871, HanXRQChr07g0206871, HanXRQChr09g0247191, HanXRQChr09g0272941, HanXRQChr05g0144801, HanXRQChr05g0141611, HanXRQChr13g0422751, HanXRQChr13g0390971, HanXRQChr12g0372271, HanXRQChr17g0562941, HanXRQChr17g0549561, HanXRQChr17g0540201, HanXRQChr17g0559241, HanXRQChr03g0066571, HanXRQChr03g0066871, HanXRQChr03g0079671, HanXRQChr03g0088231, HanXRQChr15g0490921, HanXRQChr15g0487051, HanXRQChr15g0492501, HanXRQChr15g0475141, HanXRQChr11g0321921, HanXRQChr11g0335661, HanXRQChr11g0327561, HanXRQChr11g0335651, HanXRQChr08g0207371, HanXRQChr10g0277961, HanXRQChr10g0296431, HanXRQChr13g0389071, HanXRQChr14g0428971, HanXRQChr17g0556391, HanXRQChr06g0184891, HanXRQChr02g0040031, HanXRQChr08g0215681, HanXRQChr07g0202701, HanXRQChr14g0459921, HanXRQChr12g0366161, HanXRQChr15g0477321, HanXRQChr15g0488591, HanXRQChr02g0057281, HanXRQChr11g0341271, HanXRQChr08g0212591

Identifier: CALVIN-PWY
Synonyms: photosynthetic dark reactions; photosynthetic CO2 fixation; reductive pentose phosphate pathway; Calvin cycle; photosynthesis - dark reaction; carbon fixation; Calvin-Benson cycle
Pathway class: Autotrophic CO2 Fixation; Sugar Biosynthesis
Part of: oxygenic photosynthesis
Evidence in the reference record: computational

Summary (from the reference record of this pathway):
General Information: Rubisco (ribulose bisphosphate carboxylase/oxygenase) is a bifunctional enzyme that catalyzes both the carboxylation and oxygenation of D-ribulose-1,5-bisphosphate (RuBP). The carboxylation process is generally known as CO2 fixation (this pathway) whereas the oxygenation process is known as photorespiration (photorespiration). This pathway is the only pathway in plants that can catalyze the net fixation of CO2. Indeed, globally through the action of the metabolic process, three molecules CO2 are combined along with one Pi into a three-carbon sugar phosphate (D-glyceraldehyde 3-phosphate and glycerone phosphate, which interconvert and are also known as triose-P). This cycle occurs in the stroma of the chloroplasts. It is composed of 13 reactions catalyzed by 11 enzymes. The pathway has three distinct phases: (i) one of the major steps of the pathway is the carboxylation of RuBP by Rubisco into two molecules of 3-phospho-D-glycerate; (ii) the reduction of 3-phospho-D-glycerate into triose-P; and (iii) the regeneration of the primary acceptor RuBP. As a result, it takes three turns of the cycle to generate one net molecule of triose-P. This triose-P can have several fates: it can be used (i) to generate more RuBP (five turns of the cycle will generate an additional RuBP molecule if triose-P is reinvested); (ii) to produce starch in the chloroplast (see starch biosynthesis); (iii) to produce sucrose (see PWYQT-4428); or (iv) to be converted into 3-phospho-D-glycerate, thereby generating ATP and reductant [NAD(P)H] (Note: the latter two conversions occur in the cytosol and require triose-P to be exported from the chloroplast via the phosphate translocator in exchange from Pi from the cytosol). The Calvin cycle has many regulatory points of control, some of which are reviewed in. Three factors will be noted here that determine the rate of cycling of the pathway: (i) the rate of utilization of triose-P for the synthesis of carbohydrates and other compounds, (ii) light by way of the electron transport at the level of the redox regulation by the thioredoxin system, the modulation of enzymatic activity by NADPH and ATP, and changes in stromal pH and Mg2+; and (iii) the regulation of Rubisco by CO2 (of which the regulation by CPDQT-10 is an element; see CA1P biosynthesis).
